CDP-diacylglycerol biosynthesis in Halomonas chromatireducens

Class: Phospholipid metabolism. Proteins placed by automatic annotation (unreviewed entries).

Sub-pathway: CDP-diacylglycerol from sn-glycerol 3-phosphate
Step 1 of 3: glycerol-3-phosphate 1-O-acyltransferase (EC 2.3.1.15). Genes: plsB (LOKO_00648, A0A0X8HC22)
  sn-glycerol 3-phosphate + an acyl-CoA = a 1-acyl-sn-glycero-3-phosphate + CoA [RHEA:15325]
Step 3 of 3: phosphatidate cytidylyltransferase (EC 2.7.7.41). Genes: cdsA (LOKO_02976, A0A0X8HG76)
  a 1,2-diacyl-sn-glycero-3-phosphate + CTP + H(+) = a CDP-1,2-diacyl-sn-glycerol + diphosphate [RHEA:16229]
